One subsystem of EMBL GEMs Spirosoma aerolatum KACC 17939, a genome-scale metabolic model of Spirosoma aerolatum KACC 17939: 3 reactions.
The model file names no subsystems; reactions are grouped by the subsystem or pathway that their identifiers have in BiGG, VMH, KEGG or MetaCyc, so a group may be only a fragment of its pathway.

1. Betaine-homocysteine S-methyltransferase, EC 2.1.1.5
   Glycine betaine + L-Homocysteine -> L-Methionine + N,N-Dimethylglycine  (cytosol)

2. DMGDH
   FAD + H2O + N,N-Dimethylglycine <-> FADH2 + Formaldehyde + Sarcosine  (cytosol)

3. Glycine-cleavage complex, EC 1.4.4.2
   Glycine + H+ + Lipoylprotein -> CO2 + S Aminomethyldihydrolipoylprotein  (cytosol)

Subsystem: Glycine, serine and threonine metabolism